L-arginine biosynthesis in Agrococcus sediminis

Class: Amino-acid biosynthesis. Proteins placed by automatic annotation (unreviewed entries).

Sub-pathway: N(2)-acetyl-L-ornithine from L-glutamate
Step 1 of 4: amino-acid N-acetyltransferase (EC 2.3.1.1); glutamate N-acetyltransferase (EC 2.3.1.35). Genes: argJ (FQ330_00280, A0A5M8QUP0)
  L-glutamate + acetyl-CoA = N-acetyl-L-glutamate + CoA + H(+) [RHEA:24292]
  N(2)-acetyl-L-ornithine + L-glutamate = N-acetyl-L-glutamate + L-ornithine [RHEA:15349]
Step 2 of 4: acetylglutamate kinase (EC 2.7.2.8). Genes: argB (FQ330_00275, A0A5M8QRM5)
  N-acetyl-L-glutamate + ATP = N-acetyl-L-glutamyl 5-phosphate + ADP [RHEA:14629]
Step 3 of 4: N-acetyl-gamma-glutamyl-phosphate reductase (EC 1.2.1.38). Genes: argC (FQ330_00285, A0A5M8QTS9)
  N-acetyl-L-glutamate 5-semialdehyde + phosphate + NADP(+) = N-acetyl-L-glutamyl 5-phosphate + NADPH + H(+) [RHEA:21588]

Sub-pathway: carbamoyl phosphate from bicarbonate
Step 1 of 1: carbamoyl-phosphate synthase (glutamine-hydrolyzing) (EC 6.3.5.5). Genes: carA (FQ330_06645, A0A5M8QG86)
  hydrogencarbonate + L-glutamine + 2 ATP + H2O = carbamoyl phosphate + L-glutamate + 2 ADP + phosphate + 2 H(+) [RHEA:18633]
  L-glutamine + H2O = L-glutamate + NH4(+) [RHEA:15889]
Step 1 of 1: carbamoyl-phosphate synthase (glutamine-hydrolyzing) (EC 6.3.5.5); carbamoyl-phosphate synthase (ammonia) (EC 6.3.4.16). Genes: carB (FQ330_06640, A0A5M8QCI7)
  hydrogencarbonate + L-glutamine + 2 ATP + H2O = carbamoyl phosphate + L-glutamate + 2 ADP + phosphate + 2 H(+) [RHEA:18633]
  hydrogencarbonate + NH4(+) + 2 ATP = carbamoyl phosphate + 2 ADP + phosphate + 2 H(+) [RHEA:18029]

Sub-pathway: L-arginine from L-ornithine and carbamoyl phosphate
Step 2 of 3: argininosuccinate synthase (EC 6.3.4.5). Genes: argG (FQ330_02735, A0A5M8QQ80)
  L-citrulline + L-aspartate + ATP = 2-(N(omega)-L-arginino)succinate + AMP + diphosphate + H(+) [RHEA:10932]
Step 3 of 3: argininosuccinate lyase (EC 4.3.2.1). Genes: argH (FQ330_00265, A0A5M8QP81)
  2-(N(omega)-L-arginino)succinate = fumarate + L-arginine [RHEA:24020]
